Path2Models BMID000000140318: Nicotinate and nicotinamide metabolism
Organism: Brachyspira intermedia (strain ATCC 51140 / PWS/A)
12 reactions and 8 genes.
The model assigns no subsystems; reactions are grouped by the KEGG pathway of their KEGG reaction, so a group may be only a fragment of its pathway. Arrows are two-way because the pipeline did not curate directions.

reaction | equation | compartment | EC | gene rule | PMID
Nicotinamide amidohydrolase | H2O + nicotinamide <=> NH4(+) + nicotinate | intracellular | 3.5.1.19 | BINT_RS05875 [Bint_1181] | -
Nicotinate D-ribonucleoside:orthophosphate ribosyltransferase | H(+) + nicotinate + alpha-D-ribose 1-phosphate(2-) <=> beta-D-ribosylnicotinate + phosphate | intracellular | 2.4.2.1 | deoD [Bint_1235] | -
Nicotinate D-ribonucleotide phosphohydrolase | nicotinate beta-D-ribonucleotide + H2O <=> beta-D-ribosylnicotinate + phosphate | intracellular | 3.1.3.5 | BINT_RS04185 [Bint_0845] or BINT_RS10120 [Bint_2048] | -
Nicotinate D-ribonucleotide:diphosphate phosphoribosyltransferase | H(+) + nicotinate + 5-phosphoribosyl diphosphate <=> diphosphate(3-) + nicotinate beta-D-ribonucleotide | intracellular | 2.4.2.11 | pncB [Bint_0431] | -
ATP:nicotinamide-nucleotide adenylyltransferase | H(+) + nicotinate beta-D-ribonucleotide + ATP <=> diphosphate(3-) + deamido-NAD(2-) | intracellular | 2.7.7.1, 2.7.7.18 | nadD [Bint_1776] | -
Deamido-NAD+:L-glutamine amido-ligase (AMP-forming) | H2O + ATP + deamido-NAD(2-) + L-glutamine zwitterion <=> H(+) + diphosphate(3-) + AMP + NAD(+) + L-glutamate | intracellular | 6.3.1.5, 6.3.5.1 | nadE [Bint_1485] | -
ATP:nicotinamide-nucleotide adenylyltransferase | H(+) + ATP + beta-nicotinamide D-ribonucleotide <=> diphosphate(3-) + NAD(+) | intracellular | 2.7.7.1, 2.7.7.18 | nadD [Bint_1776] | -
ATP:NAD+ 2'-phosphotransferase | H(+) + NADP(+) + ADP <=> ATP + NAD(+) | intracellular | 2.7.1.23 | BINT_RS05270 [Bint_1057] | -
deamido-NAD+:ammonia ligase (AMP-forming) | H(+) + diphosphate(3-) + AMP + NAD(+) <=> NH4(+) + ATP + deamido-NAD(2-) | intracellular | 6.3.1.5, 6.3.5.1 | nadE [Bint_1485] | -
NADPH:NAD+ oxidoreductase | NADPH + NAD(+) <=> NADH(2-) + NADP(+) | intracellular | 1.6.1.1, 1.6.1.2 | BINT_RS05270 [Bint_1057] | -
Nicotinamide ribonucleotide phosphohydrolase | H2O + beta-nicotinamide D-ribonucleotide <=> beta-nicotinamide D-riboside + phosphate | intracellular | 3.1.3.5 | BINT_RS04185 [Bint_0845] or BINT_RS10120 [Bint_2048] | -
N-Ribosylnicotinamide:orthophosphate ribosyltransferase | H(+) + nicotinamide + alpha-D-ribose 1-phosphate(2-) <=> beta-nicotinamide D-riboside + phosphate | intracellular | 2.4.2.1 | deoD [Bint_1235] | -

Genes: BINT_RS04185, BINT_RS10120, deoD, nadD, nadE, pncB, BINT_RS05875, BINT_RS05270